Pathway: RNA polymerase - Thiomicrospira aerophila
KEGG pathway tao03020
Organism: Thiomicrospira aerophila (Prokaryotes > Bacteria > other Gammaproteobacteria > Thiomicrospira)
Derived from the reference map by orthology, which does not show that the pathway is active here.
Class: Genetic Information Processing > Transcription

Genes
rpoB (THIAE_00720): DNA-directed RNA polymerase subunit beta [K03043; EC 2.7.7.6]
THIAE_00725: DNA-directed RNA polymerase subunit beta' [K03046; EC 2.7.7.6]
THIAE_00875: DNA-directed RNA polymerase subunit alpha [K03040; EC 2.7.7.6]
THIAE_00325: DNA-directed RNA polymerase subunit omega [K03060; EC 2.7.7.6]
